hypusine biosynthesis

Organism: Anacardium occidentale
Source: CashewCyc enzyme list, placed on PMN pathways by enzyme name (computationally predicted pathway/genome database)

Reactions in order:
1. spermidine + NAD+ => (E)-(4-aminobutylidene)(3-aminopropyl)amine + NADH + H+ (RXN-13414)
   enzyme: deoxyhypusine synthase, encoded by Anaoc.0013s0721
2. (E)-(4-aminobutylidene)(3-aminopropyl)amine + a [deoxyhypusine synthase]-L-lysine => a [deoxyhypusine synthase]-N-(4-aminobutylidene)-lysine + propane-1,3-diamine (RXN-13415)
   enzyme: deoxyhypusine synthase, encoded by Anaoc.0013s0721
3. a [deoxyhypusine synthase]-N-(4-aminobutylidene)-lysine + an [eIF5A-precursor]-lysine => an [eIF5A-precursor]-N-(4-aminobutylidene)-lysine + a [deoxyhypusine synthase]-L-lysine + H+ (RXN-13416)
   enzyme: deoxyhypusine synthase, encoded by Anaoc.0013s0721
4. an [eIF5A-precursor]-N-(4-aminobutylidene)-lysine + NADH + H+ => an [eIF5A-precursor]-deoxyhypusine + NAD+ (RXN-13417)
   enzyme: deoxyhypusine synthase, encoded by Anaoc.0013s0721
5. an [eIF5A-precursor]-deoxyhypusine + dioxygen + a reduced two electron carrier => an [eIF5A]-hypusine + H2O + an oxidized electron carrier (EC 1.14.99.29; DEOXYHYPUSINE-MONOOXYGENASE-RXN)
   enzyme: deoxyhypusine hydroxylase, encoded by Anaoc.0006s0966

Genes (2): Anaoc.0013s0721, Anaoc.0006s0966

Identifier: PWY-5905
Pathway class: Modification of Amino Acid Within Proteins
Evidence in the reference record: computational

Summary (from the reference record of this pathway):
The eucaryotic translation initiation factor 5A (elF-5A) present in all eucaryotic cells undergo post translational modification to become activate, which then participates in the initiation of protein synthesis. The elF-5A modification involves the addition of a butylamine residue derived from spermidine to a highly conserved lysine in the elF-5A [PMID 11278418]. This results in the formation of an unusual amino acid called hypusine and yields the activated elF-5A. The biosynthesis of hypusine occurs exclusively in this protein by two enzymatic steps, the first being deoxyhypusine synthase and the second being deoxyhypusine hydroxylase [PMID 10542236]. The biosynthesis of hypusine involves two enzymatic steps, the first of these enzymes have been isolated and characterized from several plants and homologue's for the second have been identified in Arabidopsis and Oryza genome sequence, though their isolation has not been done yet. In tomato, the finding that there is an increase in the abundance of DHS mRNA as well as elf5A mRNA senescing flowers and fruits as well as environmentally stressed leaves indicates that this enzyme plays a role in programmed cell death [PMID 11278418]. The antisense suppression of deoxyhypusine synthase in tomato dealys fruit softening and alters growth and development [PMID 15951486]. The biosynthesis of hypusine is found in eukaryotes and the DHS and DOHH enzymes are highly conserved indicating that the fundamental cellular function of elF5A is maintained in mammalian cell proliferation. The strict substrate specificity for hypusine modification provides a window for drug targeting of the enzymes involved in biosynthesis particularly in aberrant cell proliferation [PMID 17476569].
